# Carbohydrate metabolism > gluconeogenesis > pyruvate orthophosphate dikinase activity

Organism: Chenopodium quinoa
Source: MapMan bin assignment (MapMan store resource 546)

Carbohydrate metabolism > gluconeogenesis > pyruvate orthophosphate dikinase activity > regulatory pyruvate orthophosphate dikinase kinase (1):
aur62022016-ra

Identifier: 3.10.2
Parent bin: Carbohydrate metabolism > gluconeogenesis
Child terms with annotated genes: Carbohydrate metabolism > gluconeogenesis > pyruvate orthophosphate dikinase activity > regulatory pyruvate orthophosphate dikinase kinase (1)
